Enzyme classification > EC_4 lyases > EC_4.3 carbon-nitrogen lyase
Avicennia marina, MapMan bin assignment (PLAZA 5.0)

Identifier: 50.4.3
Parent bin: Enzyme classification > EC_4 lyases

Genes assigned to this bin (6):
MSTRG.21005, MSTRG.19453, MSTRG.19450, MSTRG.6377, MSTRG.3639, MSTRG.6375
